Pathway: Mismatch repair - Bos mutus (wild yak)
KEGG pathway bom03430
Organism: Bos mutus (wild yak) (Eukaryotes > Animals > Mammals > Artiodactyla)
Genes are placed on KEGG's reference pathway by orthology. The organism may not use every step.
Class: Genetic Information Processing > Replication and repair

DNA mismatch repair (MMR) is a highly conserved biological pathway that plays a key role in maintaining genomic stability. MMR corrects DNA mismatches generated during DNA replication, thereby preventing mutations from becoming permanent in dividing cells. MMR also suppresses homologous recombination and was recently shown to play a role in DNA damage signaling. Defects in MMR are associated with genome-wide instability, predisposition to certain types of cancer including HNPCC, resistance to certain chemotherapeutic agents, and abnormalities in meiosis and sterility in mammalian systems. The Escherichia coli MMR pathway has been extensively studied and is well characterized. In E. coli, the mismatch-activated MutS-MutL-ATP complex licenses MutH to incise the nearest unmethylated GATC sequence. UvrD and an exonuclease generate a gap. This gap is filled by pol III and DNA ligase. The GATC sites are then methylated by Dam. Several human MMR proteins have been identified based on their homology to E. coli MMR proteins. These include human homologs of MutS and MutL. Although E. coli MutS and MutL proteins are homodimers, human MutS and MutL homologs are heterodimers. The role of hemimethylated dGATC sites as a signal for strand discrimination is not conserved from E. coli to human. Human MMR is presumed to be nick-directed in vivo, and is thought to discriminate daughter and template strands using a strand-specific nick.

## Genes
* POLD1 (102284732): DNA polymerase delta 1, catalytic subunit [K02327; EC 2.7.7.7]
* POLD2 (102278247): LOW QUALITY PROTEIN: DNA polymerase delta subunit 2 [K02328]
* SSBP1 (102275343): single-stranded DNA-binding protein, mitochondrial [K03111]
* POLD3 (102282385): DNA polymerase delta 3, accessory subunit [K03504]
* POLD4 (102286885): DNA polymerase delta subunit 4 [K03505]
* PCNA (102277351): proliferating cell nuclear antigen [K04802]
* RPA1 (102283255): replication protein A 70 kDa DNA-binding subunit [K07466]
* MLH1 (102287479): DNA mismatch repair protein MLH1 [K08734]
* MSH2 (102268614): DNA mismatch repair protein MSH2 [K08735]
* MSH3 (102274795): DNA mismatch repair protein MSH3 [K08736]
* MSH6 (102269162): DNA mismatch repair protein MSH6 [K08737]
* MLH3 (102274021): DNA mismatch repair protein MLH3 [K08739]
* 102276449: LOW QUALITY PROTEIN: replication protein A 32 kDa subunit [K10739]
* RPA2 (102279643): replication protein A 32 kDa subunit [K10739]
* RPA3 (102275812): replication protein A 14 kDa subunit isoform X1 [K10740]
* RPA4 (102286867): LOW QUALITY PROTEIN: replication protein A 30 kDa subunit [K10741]
* EXO1 (102288098): exonuclease 1 isoform X1 [K10746; EC 3.1.-.-]
* LIG1 (102287527): DNA ligase 1 [K10747; EC 6.5.1.1, 6.5.1.6, 6.5.1.7]
* RFC1 (102266747): replication factor C subunit 1 [K10754]
* RFC2 (102265592): replication factor C subunit 2 [K10755]
* RFC4 (102271411): replication factor C subunit 4 isoform X2 [K10755]
* RFC3 (102276148): replication factor C subunit 3 isoform X1 [K10756]
* RFC5 (102281104): replication factor C subunit 5 isoform X1 [K10756]
* PMS2 (102268732): DNA mismatch repair protein PMS2 [K10858]
